Organism: Gelidibacter algens. Proteins placed by automatic annotation (unreviewed entries).

Sub-pathway: N-formimidoyl-L-glutamate from L-histidine
Step 1 of 3: histidine ammonia-lyase (EC 4.3.1.3). Genes: LX77_00831 (A0A1A7R0H1)
  L-histidine = trans-urocanate + NH4(+) [RHEA:21232]
Step 2 of 3: urocanate hydratase (EC 4.2.1.49). Genes: LX77_02419 (A0A1A7R412)
  4-imidazolone-5-propanoate = trans-urocanate + H2O [RHEA:13101]
Step 3 of 3: imidazolonepropionase (EC 3.5.2.7). Genes: hutI (LX77_00099, A0A1A7QXX1)
  4-imidazolone-5-propanoate + H2O = N-formimidoyl-L-glutamate [RHEA:23660]

Pathway: L-histidine degradation into L-glutamate (amino-acid degradation) in Gelidibacter algens.
